Organism: Trifolium pratense
Source: MapMan bin assignment (PLAZA 5.0)

Genes assigned to this bin (4):
TPR.G11977, TPR.G12076, TPR.G23905, TPR.G27084

MapMan bin: RNA biosynthesis > RNA polymerase II-dependent transcription > transcription co-activation > SAGA complex > SPT recruitment module > component ADA1
Identifier: 15.3.4.3.3.2
Parent bin: RNA biosynthesis > RNA polymerase II-dependent transcription > transcription co-activation > SAGA complex > SPT recruitment module
